Organism: Parastrongyloides trichosuri. Proteins placed by automatic annotation (unreviewed entries).

Sub-pathway: 5,6,7,8-tetrahydrofolate from 7,8-dihydrofolate
Step 1 of 1: dihydrofolate reductase (EC 1.5.1.3). Genes: A0A0N4ZQV3
  (6S)-5,6,7,8-tetrahydrofolate + NADP(+) = 7,8-dihydrofolate + NADPH + H(+) [RHEA:15009]

Pathway: tetrahydrofolate biosynthesis (cofactor biosynthesis) in Parastrongyloides trichosuri.
